One subsystem of EMBL GEMs Peptoanaerobacter stomatis CM2, a genome-scale metabolic model of Peptoanaerobacter stomatis CM2: 18 reactions and 18 genes.
The model file names no subsystems; reactions are grouped by the subsystem or pathway that their identifiers have in BiGG, VMH, KEGG or MetaCyc, so a group may be only a fragment of its pathway.

- 5-amino-1-(5-phospho-D-ribosyl)imidazole-4-carboxylate ⇌ 5-phosphoribosyl-5-carboxyaminoimidazole in the cytosol. Phosphoribosylaminoimidazole carboxylase (mutase rxn) (EC 5.4.99.18), encoded by WP_009527241.1.
- L-Aspartate + Carbamoyl phosphate → N-Carbamoyl-L-aspartate + H+ + Phosphate in the cytosol. Aspartate carbamoyltransferase (EC 2.1.3.2), encoded by WP_009527251.1 and WP_009527252.1.
- (S)-Dihydroorotate + H2O ⇌ N-Carbamoyl-L-aspartate + H+ in the cytosol. Dihydroorotase (EC 3.5.2.3), encoded by WP_009527245.1.
- (S)-Dihydroorotate + O2 → Hydrogen peroxide + Orotate in the cytosol. Dihydoorotic acid dehydrogenase  irreversible (EC 1.3.99.11), encoded by WP_009527246.1 and WP_009527247.1.
- Orotidine 5'-phosphate + Diphosphate ⇌ Orotate + 5-Phospho-alpha-D-ribose 1-diphosphate in the cytosol. Orotate phosphoribosyltransferase (EC 2.4.2.10), encoded by WP_009527250.1.
- L-Glutamine + H2O + 5-Phospho-alpha-D-ribose 1-diphosphate → L-Glutamate + Diphosphate + 5-Phospho-beta-D-ribosylamine in the cytosol. Glutamine phosphoribosyldiphosphate amidotransferase (EC 2.4.2.14), encoded by WP_009526496.1.
- ATP + Glycine + 5-Phospho-beta-D-ribosylamine ⇌ ADP + N1-(5-Phospho-D-ribosyl)glycinamide + H+ + Phosphate in the cytosol. Phosphoribosylglycinamide synthase (EC 6.3.4.13), encoded by WP_009526500.1.
- 10-Formyltetrahydrofolate + N1-(5-Phospho-D-ribosyl)glycinamide ⇌ N2-Formyl-N1-(5-phospho-D-ribosyl)glycinamide + H+ + 5,6,7,8-Tetrahydrofolate in the cytosol. Phosphoribosylglycinamide formyltransferase (EC 2.1.2.2), encoded by WP_009526498.1.
- ATP + N2-Formyl-N1-(5-phospho-D-ribosyl)glycinamide + L-Glutamine + H2O → ADP + 2-(Formamido)-N1-(5-phospho-D-ribosyl)acetamidine + L-Glutamate + H+ + Phosphate in the cytosol. Phosphoribosylformylglycinamidine synthase (EC 6.3.5.3), encoded by WP_009526494.1.
- ATP + 2-(Formamido)-N1-(5-phospho-D-ribosyl)acetamidine → ADP + 5-amino-1-(5-phospho-D-ribosyl)imidazole + 2 H+ + Phosphate in the cytosol. Phosphoribosylaminoimidazole synthase (EC 6.3.3.1), encoded by WP_009526497.1.
- 5-amino-1-(5-phospho-D-ribosyl)imidazole + ATP + Bicarbonate → 5-phosphoribosyl-5-carboxyaminoimidazole + ADP + H+ + Phosphate in the cytosol. Phosphoribosylaminoimidazole carboxylase (EC 6.3.4.18), encoded by WP_009527241.1.
- 10-Formyltetrahydrofolate + 5-Amino-1-(5-Phospho-D-ribosyl)imidazole-4-carboxamide ⇌ 5-Formamido-1-(5-phospho-D-ribosyl)imidazole-4-carboxamide + 5,6,7,8-Tetrahydrofolate in the cytosol. Phosphoribosylaminoimidazolecarboxamide formyltransferase (EC 2.1.2.3), encoded by WP_009526499.1.
- H2O + IMP ⇌ 5-Formamido-1-(5-phospho-D-ribosyl)imidazole-4-carboxamide in the cytosol. IMP cyclohydrolase (EC 3.5.4.10), encoded by WP_009526499.1.
- ATP + L-Glutamine + H2O + Xanthosine 5'-phosphate → AMP + L-Glutamate + GMP + 2 H+ + Diphosphate in the cytosol. GMP synthase (EC 6.3.5.2), encoded by WP_009527105.1 or WP_009527228.1.
- DATP + GMP ⇌ DADP + GDP in the cytosol. Guanylate kinase  GMPdATP (EC 2.7.4.8), encoded by WP_009525013.1.
- H+ + Orotidine 5'-phosphate → CO2 + UMP in the cytosol. Orotidine-5'-phosphate decarboxylase (EC 4.1.1.23), encoded by WP_009527249.1.
- 5-amino-1-(5-phospho-D-ribosyl)imidazole-4-carboxylate + L-Aspartate + ATP → (S)-2-[5-Amino-1-(5-phospho-D-ribosyl)imidazole-4-carboxamido]succinate + ADP + H+ + Phosphate in the cytosol. Phosphoribosylaminoimidazolesuccinocarboxamide synthase (EC 6.3.2.6), encoded by WP_009526501.1.
- (S)-2-[5-Amino-1-(5-phospho-D-ribosyl)imidazole-4-carboxamido]succinate ⇌ 5-Amino-1-(5-Phospho-D-ribosyl)imidazole-4-carboxamide + Fumarate in the cytosol. Adenylosuccinate lyase (EC 4.3.2.2), no gene assigned.

Subsystem: Purine and Pyrimidine Biosynthesis